AGORA2 Lachnospiraceae nov ERR1022431: Vitamin B12 metabolism
Organism: Lachnospiraceae nov ERR1022431
24 reactions and 15 genes.
Reactions are grouped by the subsystem they have in other AGORA2 strains.

reaction | equation | compartment | EC | gene rule | PMID
CBIAT: Cobinamide adenyltransferase | ATP + Cobinamide + proton <-> Adenosyl cobinamide + triphosphate(5-) | cytoplasm | 2.5.1.17 | ERR1022431.contigs.RAST.CDS.1534 | -
ADOCBIK: Adenosyl cobinamide kinase | Adenosyl cobinamide + ATP -> Adenosyl cobinamide phosphate + ADP + proton | cytoplasm | 2.7.1.156 | ERR1022431.contigs.RAST.CDS.2351 | -
ACBIPGT: Adenosyl cobinamide phosphate guanyltransferase | Adenosyl cobinamide phosphate + GTP + proton -> Adenosine-GDP-cobinamide + Diphosphate | cytoplasm | 2.7.1.156 | ERR1022431.contigs.RAST.CDS.2351 | -
ADOCBLS: Adenosylcobalamin 5-phosphate synthase | Adenosine-GDP-cobinamide + N1-(alpha-D-ribosyl)-5,6-dimethylbenzimidazole -> Adenosylcobalamin + GMP + proton | cytoplasm | 3.1.3.73 | ERR1022431.contigs.RAST.CDS.2352 | -
ADOCBIK2: Adenosyl cobinamide kinase (GTP) | Adenosyl cobinamide + GTP -> Adenosyl cobinamide phosphate + GDP + proton | cytoplasm | 2.7.1.156 | ERR1022431.contigs.RAST.CDS.2351 | -
CPC8MM: precorrin-8X methylmutase | cobalt-precorrin 8 <-> Cobyrinate | cytoplasm | 5.4.1.2 | ERR1022431.contigs.RAST.CDS.591 | -
CPPPGO2: Oxygen Independent coproporphyrinogen-III oxidase | 2 S-Adenosyl-L-methionine + Coproporphyrinogen III -> 2 Carbon dioxide + 2 5-Deoxyadenosine + 2 L-methionine + Protoporphyrinogen IX | cytoplasm | 1.3.99.22 | - | -
CYRDAAT: cob(I)yrinic acid a,c-diamide adenosyltransferase | ATP + Cob(I)yrinate a,c diamide + proton -> Adenosyl cobyrinate diamide + triphosphate(5-) | cytoplasm | 2.5.1.17 | ERR1022431.contigs.RAST.CDS.1534 | -
ADCYRS: adenosylcobyric acid synthase (glutamine-hydrolysing) | Adenosyl cobyrinate diamide + 4 ATP + 4 L-glutamine + 4 Water -> adenosyl-cobyric acid + 4 ADP + 4 L-glutamate + 4 proton + 4 hydrogenphosphate | cytoplasm | 6.3.5.10 | ERR1022431.contigs.RAST.CDS.590 | -
ADCPS1: adenosylcobinamide-phosphate synthase | adenosyl-cobyric acid + 1-Aminopropan-2-ol + ATP -> Adenosyl cobinamide + ADP + proton + hydrogenphosphate | cytoplasm | 6.3.1.10 | ERR1022431.contigs.RAST.CDS.588 | -
ADCPS2: adenosylcobinamide-phosphate synthase | adenosyl-cobyric acid + D-1-Aminopropan-2-ol O-phosphate + ATP -> Adenosyl cobinamide phosphate + ADP + proton + hydrogenphosphate | cytoplasm | 6.3.1.10 | ERR1022431.contigs.RAST.CDS.588 | -
PC17M: precorrin-3B C17-methyltransferase | S-Adenosyl-L-methionine + Precorrin 3B -> S-Adenosyl-L-homocysteine + 3 proton + Precorrin 4 | cytoplasm | 2.1.1.131 | ERR1022431.contigs.RAST.CDS.2347 | -
P1CM: S adenosyl L methionine precorrin 1 C methyltransferase | S-Adenosyl-L-methionine + Precorrin 1 <-> S-Adenosyl-L-homocysteine + dihydrosirohydrochlorin | cytoplasm | - | ERR1022431.contigs.RAST.CDS.3829 | -
UPP3MT3: S adenosyl L methionine uroporphyrinogen III C methyltransferase | S-Adenosyl-L-methionine + Uroporphyrinogen III <-> S-Adenosyl-L-homocysteine + proton + Precorrin 1 | cytoplasm | - | ERR1022431.contigs.RAST.CDS.3829 | -
PC20M: precorrin-2 C20-methyltransferase | S-Adenosyl-L-methionine + dihydrosirohydrochlorin -> S-Adenosyl-L-homocysteine + proton + Precorrin 3 A | cytoplasm | 2.1.1.130 | ERR1022431.contigs.RAST.CDS.2344 | -
PC11M: precorrin-4 C11-methyltransferase | S-Adenosyl-L-methionine + Precorrin 4 -> S-Adenosyl-L-homocysteine + proton + Precorrin 5 | cytoplasm | 2.1.1.133 | ERR1022431.contigs.RAST.CDS.2345 | -
PC8XM: precorrin-8X methylmutase | proton + Precorrin 8 -> Hydrogenobyrinate | cytoplasm | 5.4.1.2 | ERR1022431.contigs.RAST.CDS.591 | -
RZ5PP: alpha-ribazole 5-phosphate phosphatase | N1-(5-Phospho-alpha-D-ribosyl)-5,6-dimethylbenzimidazole + Water -> hydrogenphosphate + N1-(alpha-D-ribosyl)-5,6-dimethylbenzimidazole | cytoplasm | 3.1.3.- | ERR1022431.contigs.RAST.CDS.587 | -
SHCHCC2: sirohydrochlorin cobaltochelatase, irreversible | Co2+ + sirohydrochlorin -> cobalt-precorrin 2 + proton | cytoplasm | 4.99.1.3 | ERR1022431.contigs.RAST.CDS.3826 or ERR1022431.contigs.RAST.CDS.3837 or ERR1022431.contigs.RAST.CDS.104 | -
CPC2MT: precorrin-2 C20-methyltransferase | S-Adenosyl-L-methionine + cobalt-precorrin 2 -> S-Adenosyl-L-homocysteine + cobalt-precorrin 3 + proton | cytoplasm | 2.1.1.130 | ERR1022431.contigs.RAST.CDS.2344 | -
CPC3MT: precorrin-3B C17-methyltransferase | S-Adenosyl-L-methionine + cobalt-precorrin 3 -> S-Adenosyl-L-homocysteine + cobalt-precorrin 4 | cytoplasm | 2.1.1.131 | ERR1022431.contigs.RAST.CDS.2347 | -
CPC4MT: precorrin-4 C11-methyltransferase | S-Adenosyl-L-methionine + cobalt-precorrin 4 -> S-Adenosyl-L-homocysteine + cobalt-precorrin 5 + proton | cytoplasm | 2.1.1.133 | ERR1022431.contigs.RAST.CDS.2345 | -
SHCHF: sirohydrochlorin ferrochelatase | Fe2+ + sirohydrochlorin -> 3 proton + Siroheme | cytoplasm | 2.1.1.107, 1.3.1.76, 4.99.1.4 | ERR1022431.contigs.RAST.CDS.3826 | -
THRPD: threonine-phosphate decarboxylase | proton + L-Threonine O-3-phosphate -> D-1-Aminopropan-2-ol O-phosphate + Carbon dioxide | cytoplasm | 4.1.1.81 | ERR1022431.contigs.RAST.CDS.589 | -

Genes: ERR1022431.contigs.RAST.CDS.2351, ERR1022431.contigs.RAST.CDS.588, ERR1022431.contigs.RAST.CDS.590, ERR1022431.contigs.RAST.CDS.2352, ERR1022431.contigs.RAST.CDS.1534, ERR1022431.contigs.RAST.CDS.2344, ERR1022431.contigs.RAST.CDS.2347, ERR1022431.contigs.RAST.CDS.2345, ERR1022431.contigs.RAST.CDS.591, ERR1022431.contigs.RAST.CDS.3829, ERR1022431.contigs.RAST.CDS.587, ERR1022431.contigs.RAST.CDS.3826, ERR1022431.contigs.RAST.CDS.3837, ERR1022431.contigs.RAST.CDS.104, ERR1022431.contigs.RAST.CDS.589